S-adenosylmethioninamine biosynthesis in Streptoalloteichus hindustanus

Class: Amine and polyamine biosynthesis. Proteins placed by automatic annotation (unreviewed entries).

Sub-pathway: S-adenosylmethioninamine from S-adenosyl-L-methionine
Step 1 of 1: adenosylmethionine decarboxylase (EC 4.1.1.50). Genes: speH (SAMN05444320_11815, A0A1M5PD65)
  S-adenosyl-L-methionine + H(+) = S-adenosyl 3-(methylsulfanyl)propylamine + CO2 [RHEA:15981]
